L-homocysteine biosynthesis in Formosimonas limnophila

Class: Amino-acid biosynthesis. Proteins placed by automatic annotation (unreviewed entries).

Sub-pathway: L-homocysteine from S-adenosyl-L-homocysteine
Step 1 of 1: adenosylhomocysteinase (EC 3.13.2.1). Genes: ahcY (GCM10009007_15680, A0A8J3CNF0)
  S-adenosyl-L-homocysteine + H2O = L-homocysteine + adenosine [RHEA:21708]
